# Aminoacyl-tRNA biosynthesis - Acinetobacter defluvii
KEGG pathway adv00970
Organism: Acinetobacter defluvii (Prokaryotes > Bacteria > other Gammaproteobacteria > Acinetobacter)
Genes are placed on KEGG's reference pathway by orthology. The organism may not use every step.
Class: Genetic Information Processing > Translation

Reactions
L-Tyrosine => L-Tyrosyl-tRNA(Tyr). ATP + L-Tyrosine + tRNA(Tyr) <=> AMP + Diphosphate + L-Tyrosyl-tRNA(Tyr) (R02918, EC 6.1.1.1). Catalysed by tyrosyl-tRNA synthetase: DJ533_02545.
L-Alanine => L-Alanyl-tRNA. ATP + L-Alanine + tRNA(Ala) <=> AMP + Diphosphate + L-Alanyl-tRNA (R03038, EC 6.1.1.7). Catalysed by alanyl-tRNA synthetase: alaS (DJ533_07980).
L-Arginine => L-Arginyl-tRNA(Arg). ATP + L-Arginine + tRNA(Arg) <=> AMP + Diphosphate + L-Arginyl-tRNA(Arg) (R03646, EC 6.1.1.19). Catalysed by arginyl-tRNA synthetase: DJ533_03475.
L-Asparaginyl-tRNA(Asn) => L-Aspartyl-tRNA(Asn). L-Asparaginyl-tRNA(Asn) + L-Glutamate + Orthophosphate + ADP <=> L-Aspartyl-tRNA(Asn) + L-Glutamine + ATP + H2O (R04212, EC 6.3.5.6). Catalysed by aspartyl-tRNA(Asn)/glutamyl-tRNA(Gln) amidotransferase subunit A: gatA (DJ533_13235); aspartyl-tRNA(Asn)/glutamyl-tRNA(Gln) amidotransferase subunit B: gatB (DJ533_13240); aspartyl-tRNA(Asn)/glutamyl-tRNA(Gln) amidotransferase subunit C: gatC (DJ533_13230).
L-Cysteine => L-Cysteinyl-tRNA(Cys). ATP + L-Cysteine + tRNA(Cys) <=> AMP + Diphosphate + L-Cysteinyl-tRNA(Cys) (R03650, EC 6.1.1.16). Catalysed by cysteinyl-tRNA synthetase: DJ533_08810.
L-Glutamine => Glutaminyl-tRNA. ATP + L-Glutamine + tRNA(Gln) <=> AMP + Diphosphate + Glutaminyl-tRNA (R03652, EC 6.1.1.18). Catalysed by glutaminyl-tRNA synthetase: DJ533_11030.
Glutaminyl-tRNA => L-Glutamyl-tRNA(Gln). Glutaminyl-tRNA + L-Glutamate + Orthophosphate + ADP <=> L-Glutamyl-tRNA(Gln) + L-Glutamine + ATP + H2O (R03905, EC 6.3.5.7). Catalysed by aspartyl-tRNA(Asn)/glutamyl-tRNA(Gln) amidotransferase subunit A: gatA; aspartyl-tRNA(Asn)/glutamyl-tRNA(Gln) amidotransferase subunit B: gatB; aspartyl-tRNA(Asn)/glutamyl-tRNA(Gln) amidotransferase subunit C: gatC.
Glycine => Glycyl-tRNA(Gly). ATP + Glycine + tRNA(Gly) <=> AMP + Diphosphate + Glycyl-tRNA(Gly) (R03654, EC 6.1.1.14). Catalysed by glycyl-tRNA synthetase alpha chain: glyQ (DJ533_17055); glycyl-tRNA synthetase beta chain: DJ533_17060.
L-Histidine => L-Histidyl-tRNA(His). ATP + L-Histidine + tRNA(His) <=> AMP + Diphosphate + L-Histidyl-tRNA(His) (R03655, EC 6.1.1.21). Catalysed by histidyl-tRNA synthetase: hisS (DJ533_15565).
L-Isoleucine => L-Isoleucyl-tRNA(Ile). ATP + L-Isoleucine + tRNA(Ile) <=> AMP + Diphosphate + L-Isoleucyl-tRNA(Ile) (R03656, EC 6.1.1.5). Catalysed by isoleucyl-tRNA synthetase: ileS (DJ533_18360).
L-Leucine => L-Leucyl-tRNA. ATP + L-Leucine + tRNA(Leu) <=> AMP + Diphosphate + L-Leucyl-tRNA (R03657, EC 6.1.1.4). Catalysed by leucyl-tRNA synthetase: DJ533_15635.
L-Lysine => L-Lysyl-tRNA. ATP + L-Lysine + tRNA(Lys) <=> AMP + Diphosphate + L-Lysyl-tRNA (R03658, EC 6.1.1.6). Catalysed by lysyl-tRNA synthetase, class II: lysS (DJ533_13610).
L-Methionine => L-Methionyl-tRNA. ATP + L-Methionine + tRNA(Met) <=> AMP + Diphosphate + L-Methionyl-tRNA (R03659, EC 6.1.1.10). Catalysed by methionyl-tRNA synthetase: metG (DJ533_06435).
L-Methionyl-tRNA + 10-Formyltetrahydrofolate <=> Tetrahydrofolate + N-Formylmethionyl-tRNA (R03940, EC 2.1.2.9). Catalysed by methionyl-tRNA formyltransferase: DJ533_02655.
L-Phenylalanine => L-Phenylalanyl-tRNA(Phe). ATP + L-Phenylalanine + tRNA(Phe) <=> AMP + Diphosphate + L-Phenylalanyl-tRNA(Phe) (R03660, EC 6.1.1.20). Catalysed by phenylalanyl-tRNA synthetase alpha chain: pheS (DJ533_16060); phenylalanyl-tRNA synthetase beta chain: pheT (DJ533_16055).
L-Proline => L-Prolyl-tRNA(Pro). ATP + L-Proline + tRNA(Pro) <=> AMP + Diphosphate + L-Prolyl-tRNA(Pro) (R03661, EC 6.1.1.15). Catalysed by prolyl-tRNA synthetase: DJ533_14750.
L-Serine => L-Seryl-tRNA(Ser). ATP + L-Serine + tRNA(Ser) <=> AMP + Diphosphate + L-Seryl-tRNA(Ser) (R03662, EC 6.1.1.11). Catalysed by seryl-tRNA synthetase: serS (DJ533_13890).
L-Threonine => L-Threonyl-tRNA(Thr). ATP + L-Threonine + tRNA(Thr) <=> AMP + Diphosphate + L-Threonyl-tRNA(Thr) (R03663, EC 6.1.1.3). Catalysed by threonyl-tRNA synthetase: thrS (DJ533_15730).
L-Tryptophan => L-Tryptophanyl-tRNA(Trp). ATP + L-Tryptophan + tRNA(Trp) <=> AMP + Diphosphate + L-Tryptophanyl-tRNA(Trp) (R03664, EC 6.1.1.2). Catalysed by tryptophanyl-tRNA synthetase: trpS (DJ533_13065).
L-Valine => L-Valyl-tRNA(Val). ATP + L-Valine + tRNA(Val) <=> AMP + Diphosphate + L-Valyl-tRNA(Val) (R03665, EC 6.1.1.9). Catalysed by valyl-tRNA synthetase: DJ533_13540.
L-Aspartate => L-Aspartyl-tRNA(Asp). tRNA(Asp) + L-Aspartate + ATP <=> L-Aspartyl-tRNA(Asp) + Diphosphate + AMP (R05577, EC 6.1.1.12). Catalysed by aspartyl-tRNA synthetase: aspS (DJ533_05635).
L-Glutamate => L-Glutamyl-tRNA(Glu). tRNA(Glu) + L-Glutamate + ATP <=> L-Glutamyl-tRNA(Glu) + Diphosphate + AMP (R05578, EC 6.1.1.17). Catalysed by glutamyl-tRNA synthetase: DJ533_17595.
L-Serine => L-Seryl-tRNA(Sec). ATP + L-Serine + tRNA(Sec) <=> AMP + Diphosphate + L-Seryl-tRNA(Sec) (R08218, EC 6.1.1.11). Catalysed by seryl-tRNA synthetase: serS.

Other genes on the map
DJ533_02600: tRNA-Ala [K14218]
DJ533_05305: tRNA-Ala [K14218]
DJ533_05930: tRNA-Ala [K14218]
DJ533_10160: tRNA-Ala [K14218]
DJ533_15940: tRNA-Ala [K14218]
DJ533_17865: tRNA-Ala [K14218]
DJ533_18400: tRNA-Ala [K14218]
DJ533_05135: tRNA-Arg [K14219]
DJ533_05140: tRNA-Arg [K14219]
DJ533_05145: tRNA-Arg [K14219]
DJ533_05890: tRNA-Arg [K14219]
DJ533_07165: tRNA-Arg [K14219]
DJ533_13400: tRNA-Arg [K14219]
DJ533_07850: tRNA-Asn [K14220]
DJ533_11350: tRNA-Asn [K14220]
DJ533_11355: tRNA-Asn [K14220]
DJ533_13130: tRNA-Asn [K14220]
DJ533_14660: tRNA-Asp [K14221]
DJ533_14670: tRNA-Asp [K14221]
DJ533_14680: tRNA-Asp [K14221]
DJ533_14685: tRNA-Asp [K14221]
DJ533_14140: tRNA-Cys [K14222]
DJ533_06565: tRNA-Gln [K14223]
DJ533_06575: tRNA-Gln [K14223]
DJ533_06580: tRNA-Gln [K14223]
DJ533_07115: tRNA-Glu [K14224]
DJ533_07120: tRNA-Glu [K14224]
DJ533_07500: tRNA-Glu [K14224]
DJ533_07830: tRNA-Glu [K14224]
DJ533_17600: tRNA-Glu [K14224]
DJ533_02930: tRNA-Gly [K14225]
DJ533_02935: tRNA-Gly [K14225]
DJ533_02940: tRNA-Gly [K14225]
DJ533_04375: tRNA-Gly [K14225]
DJ533_05895: tRNA-His [K14226]
DJ533_02595: tRNA-Ile [K14227]
DJ533_05300: tRNA-Ile [K14227]
DJ533_05925: tRNA-Ile [K14227]
DJ533_10165: tRNA-Ile [K14227]
DJ533_15945: tRNA-Ile [K14227]
DJ533_17870: tRNA-Ile [K14227]
DJ533_18405: tRNA-Ile [K14227]
DJ533_05545: tRNA-Leu [K14228]
DJ533_08265: tRNA-Leu [K14228]
DJ533_08625: tRNA-Leu [K14228]
DJ533_14145: tRNA-Leu [K14228]
DJ533_14160: tRNA-Leu [K14228]
DJ533_17410: tRNA-Leu [K14228]
DJ533_17000: tRNA-Lys [K14229]
DJ533_17005: tRNA-Lys [K14229]
DJ533_17010: tRNA-Lys [K14229]
DJ533_17015: tRNA-Lys [K14229]
DJ533_06140: tRNA-Met [K14230]
DJ533_06645: tRNA-Met [K14230]
DJ533_09780: tRNA-Ile [K14230]
DJ533_17395: tRNA-Met [K14230]
DJ533_17400: tRNA-Met [K14230]
DJ533_17405: tRNA-Met [K14230]
DJ533_17675: tRNA-Phe [K14231]
DJ533_17680: tRNA-Phe [K14231]
DJ533_05885: tRNA-Pro [K14232]
DJ533_05900: tRNA-Pro [K14232]
DJ533_03355: tRNA-Ser [K14233]
DJ533_05130: tRNA-Ser [K14233]
DJ533_07240: tRNA-Ser [K14233]
DJ533_07260: tRNA-Ser [K14233]
DJ533_03690: tRNA-Thr [K14234]
DJ533_04365: tRNA-Thr [K14234]
DJ533_04380: tRNA-Thr [K14234]
DJ533_04390: tRNA-Trp [K14235]
DJ533_08630: tRNA-Trp [K14235]
DJ533_04370: tRNA-Tyr [K14236]
DJ533_12140: tRNA-Val [K14237]
DJ533_14655: tRNA-Val [K14237]
DJ533_14665: tRNA-Val [K14237]
DJ533_14675: tRNA-Val [K14237]
DJ533_14690: tRNA-Val [K14237]
